S-adenosyl-L-methionine biosynthesis in Pueribacillus theae

Class: Amino-acid biosynthesis. Proteins placed by automatic annotation (unreviewed entries).

Sub-pathway: S-adenosyl-L-methionine from L-methionine
Step 1 of 1: methionine adenosyltransferase (EC 2.5.1.6). Genes: metK (DCC39_15175, A0A2U1JTG2)
  L-methionine + ATP + H2O = S-adenosyl-L-methionine + phosphate + diphosphate [RHEA:21080]
